EMBL GEMs Actinobacillus suis ATCC 33415: Glycine and Serine Metabolism
Organism: Actinobacillus suis ATCC 33415
9 reactions and 9 genes.
The model file names no subsystems; reactions are grouped by the subsystem or pathway that their identifiers have in BiGG, VMH, KEGG or MetaCyc, so a group may be only a fragment of its pathway.

- NADP+ + D-Serine <=> 2-Aminomalonate semialdehyde + H+ + NADPH in the cytosol. D-serine dehydrogenase, encoded by ASU1_RS02820 [WP_014991356_1].
- NADP+ + L-Serine <=> 2-Aminomalonate semialdehyde + H+ + NADPH in the cytosol. L-serine dehydrogenase (EC 1.1.1.276), encoded by ASU1_RS02820 [WP_014991356_1].
- ATP + (R)-Glycerate => D-Glycerate 2-phosphate + ADP + H+ in the cytosol. Glycerate kinase (EC 2.7.1.31), encoded by ASU1_RS06540 [WP_014991988_1].
- 3-Phospho-D-glycerate + NAD+ => 3-Phosphohydroxypyruvate + H+ + NADH in the cytosol. Phosphoglycerate dehydrogenase (EC 1.1.1.95), encoded by serA [WP_015674373_1].
- 3-Phosphohydroxypyruvate + L-Glutamate => 2-Oxoglutarate + O-Phospho-L-serine in the cytosol. Phosphoserine transaminase (EC 2.6.1.52), encoded by serC [WP_014991449_1].
- H2O + O-Phospho-L-serine => Phosphate + L-Serine in the cytosol. Phosphoserine phosphatase (L-serine) (EC 3.1.3.3), encoded by serB [WP_014990956_1] or ASU1_RS09355 [WP_015674133_1].
- L-Serine + 5,6,7,8-Tetrahydrofolate <=> Glycine + H2O + 5,10-Methylenetetrahydrofolate in the cytosol. Glycine hydroxymethyltransferase, reversible (EC 2.1.2.1), encoded by glyA [WP_014991131_1].
- L-Serine => Ammonium + Pyruvate in the cytosol. L-serine deaminase (EC 4.3.1.19), encoded by ASU1_RS05045 [WP_014991715_1] or ilvA [WP_015674370_1].
- NAD+ + L-Threonine => L-2-Amino-3-oxobutanoate + H+ + NADH in the cytosol. L-threonine dehydrogenase (EC 1.1.1.103), no gene assigned.